glycerol degradation I

Organism: Humulus lupulus
Source: HopCyc enzyme list, placed on PMN pathways by enzyme name (computationally predicted pathway/genome database)

Reaction steps:
1. glycerol [out] => glycerol [in] (TRANS-RXN-131; location: inner membrane (sensu Gram-negative Bacteria))
   no enzyme is linked to this step in the database
2. glycerol + ATP => H+ + sn-glycerol 3-phosphate + ADP (EC 2.7.1.30; GLYCEROL-KIN-RXN)
   enzyme: glycerol kinase, encoded by 003837F.G11, 005527F.G1
3. an electron-transfer quinone + sn-glycerol 3-phosphate [in] => an electron-transfer quinol + glycerone phosphate [in] (EC 1.1.5.3; RXN-15745; location: inner membrane (sensu Gram-negative Bacteria))
   no enzyme is linked to this step in the database

Genes (2): 003837F.G11, 005527F.G1

Identifier: PWY-4261
Pathway class: Glycerol Degradation
Linked pathways: glycerone phosphate -> gluconeogenesis I -> Glycolysis
Evidence in the reference record: experimental

Summary (from the reference record of this pathway):
In higher plants, the primary seed storage reserve is triacylglycerol. During seed germination, triacylglycerol is broken down to fatty acids and glycerol. Fatty acids are converted to sucrose via glyoxylate cycle to support seedling growth. Radio tracer experiments have also demonstrated that glycerol can be converted to sucrose as well. The contribution of carbon stored as glycerol is relatively small, being estimated of 5% of the total carbon. Two possible routes of glycerol catabolism have been proposed. In the first pathway, glycerol is phosphorylated to glycerol-3-phosphate by glycerol kinase, and then converted to dihydroxyacetone phosphate by glycerol-3-phosphate dehydrogenase. In the second pathway, glycerol is coverted to dihydroxyacetone by NAD-dependent glycerol dehydrogenase, and then phosphorylated to dihydroxyacetone phosphate by dihydroxyacetone kinase. The assertion of the first pathway, not the second pathway, in plants is supported by the following evidence: glycerol kinase and glycerol-3-phosphate dehydrogenase activities are detected in germinating seeds, whereas NAD-dependent glycerol dehydrogenase activity is not; the highest expression of the glycerol kinase and the FAD-dependent glycerol-3-phosphate dehydrogenase genes are detected during seed germination; the glycerol kinase mutant, gli1, of Arabidopsis is disrupted in glycerol catabolism and accumulates glycerol. It is worth noting that, in addition to the mitochondrial FAD-dependent glycerol-3-phosphate dehydrogenase, plants also have cytosolic and plastidial NAD-dependent glycerol-3-phosphate dehydrogenase that can convert glycerol-3-phosphate to dihydroxyacetone phosphate. But the NAD-dependent glycerol-3-phosphate dehydrogenase is unlikely to be involved in glycerol degradation since the equilibrium constant favors the synthesis of glycerol-3-phosphate. The product of glycerol degradation, dihydroxyacetone phosphate, can be converted to sugars via gluconeogenesis.
